Biotin metabolism in unclassified Clostridium (metagenomic species pangenome msp_0515)
Subsystem of Gut microbiome atlas model msp_0515, a genome-scale metabolic model of unclassified Clostridium (metagenomic species pangenome msp_0515). It holds 3 reactions.
The model file names no subsystems; reactions are grouped by the subsystem or pathway that their identifiers have in BiGG, VMH, KEGG or MetaCyc, so a group may be only a fragment of its pathway.

reaction | equation | compartment | EC | gene rule | PMID
Biotin:CoA ligase (AMP-forming) | PPi + Biotinyl-5-AMP → ATP + H+ + BIOT | cytosol | 6.2.1.11, 6.3.4.9, 6.3.4.10, 6.3.4.11, 6.3.4.15 | - | -
S-Adenosyl-L-methionine:8-amino-7-oxononanoate aminotransferase | 7-8-Diaminononanoate + S-Adenosyl-4-methylthio-2-oxobutanoate → S-Adenosyl-L-methionine + 8-Amino-7-oxononanoate | cytosol | 2.6.1.62 | - | -
Biotinyl-5'-AMP:apo-[carboxylase] ligase (AMP-forming) | Biotinyl-5-AMP + Apo-[carboxylase] → AMP + Holo-[carboxylase] | cytosol | 6.3.4.9, 6.3.4.10, 6.3.4.11, 6.3.4.15 | - | -